Organism: Terricaulis silvestris 0127 4, genome GCF_009792355.1 (Alphaproteobacteria); 5 of 9 orthologous groups of one pathway present.

- UbiA, 4-hydroxybenzoate polyprenyltransferase (COG0382; EC 2.5.1.39): DSM104635_RS06590 (WP_158765444.1, 317 aa), DSM104635_RS16830 (WP_158767329.1, 478 aa)
- UbiH, 2-polyprenyl-6-methoxyphenol hydroxylase (COG0654; EC 1.14.13.240): DSM104635_RS00630 (WP_158764328.1, 780 aa), DSM104635_RS19405 (WP_158767891.1, 419 aa)
- AarF, Probable protein kinase of UbiI (COG0661): DSM104635_RS04730 (WP_158765098.1, 445 aa), DSM104635_RS19740 (WP_158767955.1, 585 aa)
- UbiG, 2-polyprenyl-6-hydroxyphenol methylase (COG2227; EC 2.1.1.222): DSM104635_RS07315 (WP_158765574.1, 258 aa), DSM104635_RS09470 (WP_228446001.1, 241 aa), DSM104635_RS16865 (WP_228445733.1, 194 aa)
- COQ7, Demethoxyubiquinone hydroxylase (COG2941; EC 1.14.99.60): DSM104635_RS09430 (WP_158765957.1, 185 aa)
Not found in this genome: UbiC (COG3161), UbiD (COG0043), UbiX (COG0163), COQ4 (COG5031)

Pathway or system: Ubiquinone biosynthesis.
